One subsystem of 2739433.3 (emmamglass/ProbioticsAndWomensHealth), a genome-scale metabolic model of Erythrobacter mangrovi: 42 reactions and 47 genes.
The model file names no subsystems; reactions are grouped by the subsystem or pathway that their identifiers have in BiGG, VMH, KEGG or MetaCyc, so a group may be only a fragment of its pathway.
The model names genes by KEGG entries, such as emv:HQR01_09090. These are probably homologs, not this organism's own genes.

- H2O + 2 ATP + L-Glutamine + H2CO3 → Carbamoylphosphate + 2 ADP + Phosphate + L-Glutamate + 2 H+ in the cytosol. CARBPSYN-RXN (EC 6.3.5.5), encoded by emv:HQR01_09090 or haxi:HAALTHF_04080n or emv:HQR01_09080.
- L-Aspartate + Carbamoylphosphate → N-Carbamoyl-L-aspartate + Phosphate + H+ in the cytosol. ASPCARBTRANS-RXN (EC 2.1.3.2), encoded by emv:HQR01_12005.
- H+ + N-Carbamoyl-L-aspartate ⇌ H2O + S-Dihydroorotate in the cytosol. Dihydroorotase (EC 3.5.2.3), encoded by emv:HQR01_00195 or emv:HQR01_12000.
- S-Dihydroorotate + Chinone ⇌ Orotate + Quinol in the cytosol. (S)-dihydroorotate:quinone oxidoreductase (EC 1.3.5.2), encoded by emv:HQR01_05510.
- Orotidylic acid + PPi + H+ ⇌ PRPP + Orotate in the cytosol. OPRT (EC 2.4.2.10), encoded by ado:A6F68_01625.
- dCMP + H2O → Phosphate + Deoxycytidine in the cytosol. 5'-Nucleotidase (Dcmp) (EC 3.1.3.-, 3.1.3.5), encoded by emv:HQR01_12050 or fpla:A4U99_16375.
- Deoxycytidine + H2O + H+ ⇌ Deoxyuridine + NH3 in the cytosol. Deoxycytidine aminohydrolase (EC 3.5.4.14, 3.5.4.5), encoded by dau:Daud_2046 or emv:HQR01_13850.
- ATP + Deoxyuridine ⇌ ADP + H+ + dUMP in the cytosol. ATP:deoxyuridine 5'-phosphotransferase (EC 2.7.1.21), encoded by emv:HQR01_14820.
- dUMP + H2O → Phosphate + Deoxyuridine in the cytosol. 5'-Nucleotidase (Dump) (EC 3.1.3.5), encoded by emv:HQR01_12050 or fpla:A4U99_16375.
- Phosphate + Deoxyuridine ⇌ Uracil + deoxyribose-1-phosphate in the cytosol. deoxyuridine:orthophosphate 2-deoxy-D-ribosyltransferase (EC 2.4.2.1, 2.4.2.23, 2.4.2.3), encoded by emv:HQR01_15100.
- Phosphate + Thymidine ⇌ deoxyribose-1-phosphate + Thymine in the cytosol. Thymidine:Phosphate Deoxy-Alpha-D-Ribosyltransferase (EC 2.4.2.2, 2.4.2.4), encoded by emv:HQR01_15100.
- ATP + H+ + dUMP ⇌ ADP + dUDP in the cytosol. ATP:dUMP phosphotransferase (EC 2.7.4.4, 2.7.4.9), encoded by euz:DVS28_a4362 or emv:HQR01_09585 or noa:BKM31_46840.
- UDP + trdrd ⇌ dUDP + H2O + trdox in the cytosol. 2'-Deoxyuridine 5'-diphosphate:oxidized-thioredoxin (EC 1.17.4.1), encoded by mkr:MKOR_38700 or emv:HQR01_04385 or emv:HQR01_04410.
- ATP + dUDP ⇌ ADP + dUTP in the cytosol. Dudp Phosphotransferase (EC 2.7.4.6), encoded by emv:HQR01_02515.
- dUTP + H2O → PPi + 2 H+ + dUMP in the cytosol. Dutp Pyrophosphatase (EC 3.6.1.19, 3.6.1.23), encoded by emv:HQR01_09430 or cst:CLOST_0588 or emv:HQR01_03900.
- 5-10-Methylenetetrahydrofolate + dUMP → dTMP + Dihydrofolate in the cytosol. 5,10-Methylenetetrahydrofolate:dUMP C-methyltransferase (EC 2.1.1.45), encoded by emv:HQR01_08550.
- dTMP + H2O → Thymidine + Phosphate in the cytosol. 5'-nucleotidase (dTMP) (EC 3.1.3.35, 3.1.3.5), encoded by emv:HQR01_12050 or fpla:A4U99_16375.
- Thymidine + ATP ⇌ dTMP + ADP + H+ in the cytosol. ATP:thymidine 5'-phosphotransferase (EC 2.7.1.21), encoded by emv:HQR01_14820.
- ATP + H+ + dTMP ⇌ dTDP + ADP in the cytosol. Thymidylate Kinase (EC 2.7.4.12, 2.7.4.13, 2.7.4.9), encoded by euz:DVS28_a4362 or emv:HQR01_09585 or noa:BKM31_46840.
- ATP + dTDP ⇌ ADP + TTP in the cytosol. Dtdp Phosphotransferase (EC 2.7.4.6), encoded by emv:HQR01_02515.
- H2O + H+ + dCTP ⇌ NH3 + dUTP in the cytosol. Dctp Deaminase (EC 3.5.4.13), encoded by emv:HQR01_04130.
- trdox + NADPH + H+ ⇌ trdrd + NADP in the cytosol. Thioredoxin Reductase (Nadph) (EC 1.6.4.5, 1.8.1.9), encoded by goq:ACH46_10195 or emv:HQR01_11920 or ctm:Cabther_A1721 or kol:Kole_0306 or sali:L593_11230 or salr:FQU85_11905 or moo:BWL13_01918 or mea:Mex_1p4813 or tfa:BW733_11380 or halu:HUG12_12835.
- CDP + trdrd ⇌ dCDP + H2O + trdox in the cytosol. 2'-Deoxycytidine diphosphate:oxidized-thioredoxin 2'-oxidoreductase (EC 1.17.4.1), encoded by mkr:MKOR_38700 or emv:HQR01_04385 or emv:HQR01_04410.
- ATP + dCDP ⇌ dCTP + ADP in the cytosol. Dcdp Phosphotransferase (EC 2.7.4.6), encoded by emv:HQR01_02515.
- ATP + H+ + dCMP ⇌ ADP + dCDP in the cytosol. Cytidylate Kinase (EC 2.7.4.14, 2.7.4.25), encoded by porl:BG023_112183 or emv:HQR01_10845.
- CMP + H2O → Phosphate + Cytidine in the cytosol. Cytidine-5'-Monophosphate Phosphohydrolase (EC 3.1.3.5, 3.1.3.91), encoded by emv:HQR01_12050 or fpla:A4U99_16375.
- Cytidine + H2O + H+ ⇌ Uridine + NH3 in the cytosol. Cytidine Deaminase (EC 3.5.4.5), encoded by dau:Daud_2046 or emv:HQR01_13850.
- Hydracrylic acid + NADP ⇌ NADPH + H+ + 3-Oxopropanoate in the cytosol. 3-Hydroxypropionate:Nadp+ Oxidoreductase (EC 1.1.1.-, 1.1.1.298), encoded by emv:HQR01_02100 or dej:AWY79_04235.
- ATP + UDP ⇌ ADP + UTP in the cytosol. ATP:UDP phosphotransferase (EC 2.7.4.6), encoded by emv:HQR01_02515.
- UTP + H2O + ATP + L-Glutamine → ADP + Phosphate + L-Glutamate + CTP + 2 H+ in the cytosol. CTP synthase (EC 6.3.4.2), encoded by hhm:BN341_18130 or emv:HQR01_09820.
- ATP + CDP ⇌ ADP + CTP in the cytosol. ATP:CDP phosphotransferase (EC 2.7.4.6), encoded by emv:HQR01_02515.
- CTP + H2O → PPi + CMP + 2 H+ in the cytosol. Ctp Diphosphohydrolase (Diphosphate-Forming) (EC 3.6.1.-, 3.6.1.65, 3.6.1.8), encoded by emv:HQR01_09615.
- H2O + CTP + H+ ⇌ NH3 + UTP in the cytosol. CTP aminohydrolase (EC 3.5.4.13), encoded by emv:HQR01_04130.
- ATP + NH3 + UTP → ADP + Phosphate + CTP + 2 H+ in the cytosol. Utp:Ammonia Ligase (Adp-Forming) (EC 6.3.4.2), encoded by hhm:BN341_18130 or emv:HQR01_09820.
- H2O + UTP → PPi + 2 H+ + UMP in the cytosol. Uridine triphosphate pyrophosphohydrolase (EC 3.6.1.19, 3.6.1.8), encoded by emv:HQR01_09615.
- H2O + UMP → Phosphate + Uridine in the cytosol. Rxnqt-4150 (EC 3.1.3.5), encoded by emv:HQR01_12050 or fpla:A4U99_16375.
- ATP + H+ + UMP ⇌ ADP + UDP in the cytosol. Ump Kinase (EC 2.7.4.14, 2.7.4.22, 2.7.4.4), encoded by porl:BG023_112183 or emv:HQR01_10845 or emv:HQR01_07370.
- 2'-Deoxy-5-hydroxymethylcytidine-5'-diphosphate + ATP ⇌ 2'-Deoxy-5-hydroxymethylcytidine-5'-triphosphate + ADP in the cytosol. Atp:2'-Deoxy-5-Hydroxymethylcytidine-5'-Diphosphate Phosphotransferase (EC 2.7.4.6), encoded by emv:HQR01_02515.
- ATP + CMP + H+ ⇌ ADP + CDP in the cytosol. Cytidylate Kinase (EC 2.7.4.14, 2.7.4.25), encoded by porl:BG023_112183 or emv:HQR01_10845.
- H2O + CMP ⇌ Cytosine + alpha-D-Ribose 5-phosphate in the cytosol. Cytidine-5'-Monophosphate Phosphoribohydrolase (EC 3.2.2.10), encoded by hde:HDEF_0153 or ksd:KS2013_1280.
- H2O + UDP-glucose → 2 H+ + Glucose-1-phosphate + UMP in the cytosol. Udpglucose Pyrophosphohydrolase (EC 3.6.1.45, 3.6.1.8, 3.6.1.9), encoded by emv:HQR01_09615.
- H+ + Orotidylic acid → CO2 + UMP in the cytosol. ODCase (EC 4.1.1.23), encoded by emv:HQR01_10940.

Subsystem: Pyrimidine metabolism